Interleukin-27 signaling

Organism: Caenorhabditis elegans
Source: Reactome R-CEL-9020956; GO: interleukin-27-mediated signaling pathway (GO:0070106)

Inferred computationally, by protein orthology, from the curated human pathway; names of forms and residue numbers follow that pathway's proteins.

PMID: 25861977

Parent pathway: Interleukin-12 family signaling

Steps (the source gives no order; links and order are inferred where one step's product is used by another):

Reaction 1: p-STAT1 binds p-STAT3
Reaction: Homologues of p-Y705-STAT3 + Homologues of p-Y701-STAT1-1 → p-Y701-STAT1: p-Y-705-STAT3
Takes place in: cytosol
Where:
  Homologues of p-Y705-STAT3 = any of p-Y705-STAT3 (T12G3.2)(1-770), phospho-sta-2 {O4'-phospho-L-tyrosine at 705}, phospho-sta-1 {O4'-phospho-L-tyrosine at 705}
  p-Y705-STAT3 (T12G3.2)(1-770): with O4'-phospho-L-tyrosine at 705
  Homologues of p-Y701-STAT1-1 = any of p-Y701-STAT1-1 (T12G3.2), phospho-sta-2 {O4'-phospho-L-tyrosine at 701}, phospho-sta-1 {O4'-phospho-L-tyrosine at 701}
  p-Y701-STAT1-1 (T12G3.2): with O4'-phospho-L-tyrosine at 701
  p-Y701-STAT1: p-Y-705-STAT3 = complex of Homologues of p-Y705-STAT3, Homologues of p-Y701-STAT1-1
PMID: 14764690, 20519510, 25992861
Leads to: step 2

Reaction 2: p-Y701-STAT1:p-Y705-STAT3 translocates to the nucleus
Reaction: p-Y701-STAT1: p-Y-705-STAT3 [cytosol] → p-Y701-STAT1:p-Y705-STAT3 [nucleoplasm]
Where:
  p-Y701-STAT1:p-Y705-STAT3 = complex of Homologues of p-Y705-STAT3, Homologues of p-Y701-STAT1-1
PMID: 20519510, 25992861

Members (3): T12G3.2, sta-1, sta-2